A KEGG organism pathway
Organism: Lacticaseibacillus styriensis (Prokaryotes > Bacteria > Bacilli > Lacticaseibacillus)
The steps and any description are KEGG's general ones. This genome's genes are matched to them by orthology.
Only part of this genome's gene assignments is listed here.

[Reactions]
Pyruvate + L-Aspartate 4-semialdehyde => (2S,4S)-4-Hydroxy-2,3,4,5-tetrahydrodipicolinate. L-Aspartate 4-semialdehyde + Pyruvate <=> (2S,4S)-4-Hydroxy-2,3,4,5-tetrahydrodipicolinate + H2O (R10147, EC 4.3.3.7). Catalysed by 4-hydroxy-tetrahydrodipicolinate synthase: dapA (LACSTY_000091).
(2S,4S)-4-Hydroxy-2,3,4,5-tetrahydrodipicolinate => 2,3,4,5-Tetrahydrodipicolinate. 2,3,4,5-Tetrahydrodipicolinate + NAD+ + H2O <=> (2S,4S)-4-Hydroxy-2,3,4,5-tetrahydrodipicolinate + NADH + H+ (R04198, EC 1.17.1.8). Catalysed by 4-hydroxy-tetrahydrodipicolinate reductase: dapB (LACSTY_000090).
(2S,4S)-4-Hydroxy-2,3,4,5-tetrahydrodipicolinate => 2,3,4,5-Tetrahydrodipicolinate. 2,3,4,5-Tetrahydrodipicolinate + NADP+ + H2O <=> (2S,4S)-4-Hydroxy-2,3,4,5-tetrahydrodipicolinate + NADPH + H+ (R04199, EC 1.17.1.8). Catalysed by 4-hydroxy-tetrahydrodipicolinate reductase: dapB.

The pathway described above: Monobactam biosynthesis - Lacticaseibacillus styriensis
KEGG pathway lsb00261
Class: Metabolism > Biosynthesis of other secondary metabolites
